Exopolysaccharide biosynthesis - Fervidobacterium pennivorans
KEGG pathway fpe00543
Organism: Fervidobacterium pennivorans (Prokaryotes > Bacteria > Thermotogota > Fervidobacterium)
Genes are placed on KEGG's reference pathway by orthology. The organism may not use every step.
Class: Metabolism > Glycan biosynthesis and metabolism

Genes:
  Ferpe_0249: UDP-N-acetylmuramyl pentapeptide phosphotransferase/UDP-N-acetylglucosamine-1-phosphate transferase [K02851; EC 2.7.8.33, 2.7.8.35]
  Ferpe_0512: UDP-N-acetylmuramyl pentapeptide phosphotransferase/UDP-N-acetylglucosamine-1-phosphate transferase [K02851; EC 2.7.8.33, 2.7.8.35]
  Ferpe_0517: serine acetyltransferase [K00640; EC 2.3.1.30]
  Ferpe_0706: serine O-acetyltransferase [K00640; EC 2.3.1.30]
